glutathione biosynthesis

Organism: Solanum lycopersicum
Source: TomatoCyc table of 20230103 (computationally predicted pathway/genome database)

Steps:
1. L-glutamate + L-cysteine + ATP => γ-L-glutamyl-L-cysteine + ADP + phosphate + H+ (EC 6.3.2.2; GLUTCYSLIG-RXN)
   enzyme: glutamate—cysteine ligase, encoded by Solyc08g081010.3
2. glycine + γ-L-glutamyl-L-cysteine + ATP => glutathione + ADP + phosphate + H+ (EC 6.3.2.3; GLUTATHIONE-SYN-RXN)
   enzyme: glutathione synthetase, encoded by Solyc01g098610.4

Genes (2): GSH1, GSH2

Identifier: GLUTATHIONESYN-PWY
Pathway class: Reductant Biosynthesis
Part of: γ-glutamyl cycle
Evidence in the reference record: experimental

Summary (from the reference record of this pathway):
General background: The tripeptide thiol glutathione (GSH; L-γ-glutamyl-L-cysteinylglycine) is ubiquitous in the vast majority of organisms. It is considered the most abundant low-molecular weight plant thiol reaching concentrations up to 2-3 mM in the cytoplasm [PMID 11489184]. In plants glutathione is linked to many processes, particularly to such involved in protection against a variety of environmental stresses [PMID 1530873]. Glutathione is an antioxidant that counteracts reactive oxygen species thus reducing oxidative stress. It is recognized as a major player in detoxifying xenobiotics [PMID 16665956] by forming less reactive or storage conjugates catalyzed by GHS S-transferases [PMID 15012285]. Glutathione has also been reported to detoxify air pollutants such as ozone and sulfur dioxide [PMID 16668420]. GHS is discussed as important storage form of reduced sulfur regulating inter-organ sulfur allocation and its biosynthesis seems to be coupled with the sulfate assimilation pathway (see sulfate reduction II (assimilatory)) [PMID 12481075]. Moreover, glutathione appears to act as signaling compound and its homeostasis is crucial for various pathways involved in cellular defense and sulfur metabolism [PMID 11997376]. Another main function of glutathione is to dispose supra-optimal concentrations of heavy metals such as cadmium that might affect enzyme functions and metabolic networks in plants. As a precursor for phytochelatin, the principal metal-binding agent in plants, glutathione is considered a vital component for the detoxification of heavy metals [PMID 16594069] [PMID 11402187]. About the pathway: The biosynthesis of glutathione is universally catalyzed in all organisms by two enzymes, glutamate-cysteine ligase [PMID 7937837] [PMID 15180996] regarded as the rate-limiting step of the pathway [PMID 1112810] and glutathione synthetase [PMID 8612643] [PMID 8914526] [PMID 15302873]. Those two steps comprise the conversion of L- glutamate, L-cysteine, glycine and 2 ATP to glutathione. The regulation of the plant enzymes is unlike those reported from other eucaryotes. For the glutamate-cysteine ligase a conformational change has been observed as means to modify enzyme activities in response to redox conditions. That differs from mammalian enzymes that regulate activity through a regulatory subunit of the enzyme [PMID 15180996].
